Cell cycle organisation > mitosis and meiosis > sister chromatid separation > meiosis II spindle orientation > regulatory protein (JASON)
Carpinus fangiana, MapMan bin assignment (PLAZA 5.0)

Identifier: 13.3.4.6.1
Parent bin: Cell cycle organisation > mitosis and meiosis > sister chromatid separation > meiosis II spindle orientation

Genes assigned to this bin (1):
- Cfa023559
